Isopentenyl diphosphate biosynthesis via DXP pathway in Phenylobacterium zucineum HLK1

Class: Isoprenoid biosynthesis. Proteins placed by automatic annotation (unreviewed entries).

Sub-pathway: isopentenyl diphosphate from 1-deoxy-D-xylulose 5-phosphate
Step 1 of 6: 1-deoxy-D-xylulose-5-phosphate reductoisomerase (EC 1.1.1.267). Genes: dxr (PHZ_c1774, B4RBY8)
  2-C-methyl-D-erythritol 4-phosphate + NADP(+) = 1-deoxy-D-xylulose 5-phosphate + NADPH + H(+) [RHEA:13717]
Step 3 of 6: 4-(cytidine 5'-diphospho)-2-C-methyl-D-erythritol kinase (EC 2.7.1.148). Genes: ispE (PHZ_c1359, B4R9A3)
  4-CDP-2-C-methyl-D-erythritol + ATP = 4-CDP-2-C-methyl-D-erythritol 2-phosphate + ADP + H(+) [RHEA:18437]
Step 4 of 6: 2-C-methyl-D-erythritol 2,4-cyclodiphosphate synthase (EC 4.6.1.12); 2-C-methyl-D-erythritol 4-phosphate cytidylyltransferase (EC 2.7.7.60). Genes: ispDF (PHZ_c1733, B4RBU7)
  4-CDP-2-C-methyl-D-erythritol 2-phosphate = 2-C-methyl-D-erythritol 2,4-cyclic diphosphate + CMP [RHEA:23864]
  2-C-methyl-D-erythritol 4-phosphate + CTP + H(+) = 4-CDP-2-C-methyl-D-erythritol + diphosphate [RHEA:13429]
Step 5 of 6: (E)-4-hydroxy-3-methylbut-2-enyl-diphosphate synthase (flavodoxin) (EC 1.17.7.3). Genes: gcpE (PHZ_c0836, B4RGC6)
  (2E)-4-hydroxy-3-methylbut-2-enyl diphosphate + oxidized [flavodoxin] + H2O + 2 H(+) = 2-C-methyl-D-erythritol 2,4-cyclic diphosphate + reduced [flavodoxin] [RHEA:43604]
